# Peptidoglycan biosynthesis - Thermoclostridium stercorarium subsp. stercorarium DSM 8532
KEGG pathway css00550
Organism: Thermoclostridium stercorarium subsp. stercorarium DSM 8532 (Prokaryotes > Bacteria > Clostridia > Thermoclostridium)
Genes are placed on KEGG's reference pathway by orthology. The organism may not use every step.
Class: Metabolism > Glycan biosynthesis and metabolism

## Reactions
- UDP-N-acetyl-alpha-D-glucosamine => UDP-N-acetyl-3-(1-carboxyvinyl)-D-glucosamine. Phosphoenolpyruvate + UDP-N-acetyl-alpha-D-glucosamine <=> UDP-N-acetyl-3-(1-carboxyvinyl)-D-glucosamine + Orthophosphate (R00660, EC 2.5.1.7). Catalysed by UDP-N-acetylglucosamine 1-carboxyvinyltransferase: murA2 (Cst_c21770), murA3 (Cst_c27580), murA1 (Cst_c03720).
- UDP-N-acetyl-3-(1-carboxyvinyl)-D-glucosamine => UDP-N-acetylmuramate. UDP-N-acetylmuramate + NAD+ <=> UDP-N-acetyl-3-(1-carboxyvinyl)-D-glucosamine + NADH + H+ (R03191, EC 1.3.1.98). Catalysed by UDP-N-acetylmuramate dehydrogenase: murB (Cst_c14150).
- UDP-N-acetylmuramate => UDP-N-acetylmuramoyl-L-alanine. ATP + UDP-N-acetylmuramate + L-Alanine <=> ADP + Orthophosphate + UDP-N-acetylmuramoyl-L-alanine (R03193, EC 6.3.2.8). Catalysed by UDP-N-acetylmuramate--alanine ligase: murC (Cst_c25040).
- UDP-N-acetylmuramoyl-L-alanine => UDP-N-acetylmuramoyl-L-alanyl-D-glutamate. ATP + UDP-N-acetylmuramoyl-L-alanine + D-Glutamate <=> ADP + Orthophosphate + UDP-N-acetylmuramoyl-L-alanyl-D-glutamate (R02783, EC 6.3.2.9). Catalysed by UDP-N-acetylmuramoylalanine--D-glutamate ligase: murD (Cst_c15020).
- UDP-N-acetylmuramoyl-L-alanyl-gamma-D-glutamyl-L-lysine + D-Alanyl-D-alanine => UDPMurNAc(oyl-L-Ala-D-gamma-Glu-L-Lys-D-Ala-D-Ala). ATP + UDP-N-acetylmuramoyl-L-alanyl-gamma-D-glutamyl-L-lysine + D-Alanyl-D-alanine <=> ADP + Orthophosphate + UDPMurNAc(oyl-L-Ala-D-gamma-Glu-L-Lys-D-Ala-D-Ala) (R04573, EC 6.3.2.10). Catalysed by UDP-N-acetylmuramoyl-tripeptide--D-alanyl-D-alanine ligase: murF (Cst_c21810).
- UDPMurNAc(oyl-L-Ala-D-gamma-Glu-L-Lys-D-Ala-D-Ala) + di-trans,poly-cis-Undecaprenyl phosphate => MurAc(oyl-L-Ala-D-gamma-Glu-L-Lys-D-Ala-D-Ala)-diphospho-undecaprenol. UDPMurNAc(oyl-L-Ala-D-gamma-Glu-L-Lys-D-Ala-D-Ala) + di-trans,poly-cis-Undecaprenyl phosphate <=> UMP + MurAc(oyl-L-Ala-D-gamma-Glu-L-Lys-D-Ala-D-Ala)-diphospho-undecaprenol (R05629, EC 2.7.8.13). Catalysed by phospho-N-acetylmuramoyl-pentapeptide-transferase: mraY (Cst_c21800).
- MurAc(oyl-L-Ala-D-gamma-Glu-L-Lys-D-Ala-D-Ala)-diphospho-undecaprenol => Undecaprenyl-diphospho-N-acetylmuramoyl-(N-acetylglucosamine)-L-alanyl-gamma-D-glutamyl-L-lysyl-D-alanyl-D-alanine. MurAc(oyl-L-Ala-D-gamma-Glu-L-Lys-D-Ala-D-Ala)-diphospho-undecaprenol + UDP-N-acetyl-alpha-D-glucosamine <=> Undecaprenyl-diphospho-N-acetylmuramoyl-(N-acetylglucosamine)-L-alanyl-gamma-D-glutamyl-L-lysyl-D-alanyl-D-alanine + UDP (R05662, EC 2.4.1.227). Catalysed by UDP-N-acetylglucosamine--N-acetylmuramyl-(pentapeptide) pyrophosphoryl-undecaprenol N-acetylglucosamine transferase: murG (Cst_c08100).
- Undecaprenyl-diphospho-N-acetylmuramoyl-(N-acetylglucosamine)-L-alanyl-gamma-D-glutamyl-L-lysyl-D-alanyl-D-alanine => Undecaprenyl-diphospho-N-acetylmuramoyl-(N-acetylglucosamine)-L-alanyl-D-isoglutaminyl-L-lysyl-D-alanyl-D-alanine. ATP + Undecaprenyl-diphospho-N-acetylmuramoyl-(N-acetylglucosamine)-L-alanyl-gamma-D-glutamyl-L-lysyl-D-alanyl-D-alanine + Ammonia <=> ADP + Orthophosphate + Undecaprenyl-diphospho-N-acetylmuramoyl-(N-acetylglucosamine)-L-alanyl-D-isoglutaminyl-L-lysyl-D-alanyl-D-alanine (R05030, EC 6.3.5.13). Catalysed by lipid II isoglutaminyl synthase (glutamine-hydrolysing): Cst_c09600; lipid II isoglutaminyl synthase (glutamine-hydrolysing): Cst_c09610.
- UDP-N-acetylmuramoyl-L-alanyl-D-glutamate => UDP-N-acetylmuramoyl-L-alanyl-gamma-D-glutamyl-meso-2,6-diaminopimelate. ATP + UDP-N-acetylmuramoyl-L-alanyl-D-glutamate + meso-2,6-Diaminoheptanedioate <=> ADP + Orthophosphate + UDP-N-acetylmuramoyl-L-alanyl-gamma-D-glutamyl-meso-2,6-diaminopimelate (R02788, EC 6.3.2.13). Catalysed by UDP-N-acetylmuramoyl-L-alanyl-D-glutamate--2,6-diaminopimelate ligase: murE (Cst_c21820).
- UDP-N-acetylmuramoyl-L-alanyl-gamma-D-glutamyl-meso-2,6-diaminopimelate + D-Alanyl-D-alanine => UDP-N-acetylmuramoyl-L-alanyl-D-glutamyl-6-carboxy-L-lysyl-D-alanyl-D-alanine. ATP + UDP-N-acetylmuramoyl-L-alanyl-gamma-D-glutamyl-meso-2,6-diaminopimelate + D-Alanyl-D-alanine <=> ADP + Orthophosphate + UDP-N-acetylmuramoyl-L-alanyl-D-glutamyl-6-carboxy-L-lysyl-D-alanyl-D-alanine (R04617, EC 6.3.2.10). Catalysed by UDP-N-acetylmuramoyl-tripeptide--D-alanyl-D-alanine ligase: murF.
- UDP-N-acetylmuramoyl-L-alanyl-D-glutamyl-6-carboxy-L-lysyl-D-alanyl-D-alanine + di-trans,poly-cis-Undecaprenyl phosphate => Undecaprenyl-diphospho-N-acetylmuramoyl-L-alanyl-D-glutamyl-meso-2,6-diaminopimeloyl-D-alanyl-D-alanine. UDP-N-acetylmuramoyl-L-alanyl-D-glutamyl-6-carboxy-L-lysyl-D-alanyl-D-alanine + di-trans,poly-cis-Undecaprenyl phosphate <=> UMP + Undecaprenyl-diphospho-N-acetylmuramoyl-L-alanyl-D-glutamyl-meso-2,6-diaminopimeloyl-D-alanyl-D-alanine (R05630, EC 2.7.8.13). Catalysed by phospho-N-acetylmuramoyl-pentapeptide-transferase: mraY.
- Undecaprenyl-diphospho-N-acetylmuramoyl-L-alanyl-D-glutamyl-meso-2,6-diaminopimeloyl-D-alanyl-D-alanine => Undecaprenyl-diphospho-N-acetylmuramoyl-(N-acetylglucosamine)-L-alanyl-D-glutamyl-meso-2,6-diaminopimeloyl-D-alanyl-D-alanine. Undecaprenyl-diphospho-N-acetylmuramoyl-L-alanyl-D-glutamyl-meso-2,6-diaminopimeloyl-D-alanyl-D-alanine + UDP-N-acetyl-alpha-D-glucosamine <=> Undecaprenyl-diphospho-N-acetylmuramoyl-(N-acetylglucosamine)-L-alanyl-D-glutamyl-meso-2,6-diaminopimeloyl-D-alanyl-D-alanine + UDP (R05032, EC 2.4.1.227). Catalysed by UDP-N-acetylglucosamine--N-acetylmuramyl-(pentapeptide) pyrophosphoryl-undecaprenol N-acetylglucosamine transferase: murG.
- UDP-N-acetyl-3-(1-carboxyvinyl)-D-glucosamine => UDP-N-acetylmuramate. UDP-N-acetylmuramate + NADP+ <=> UDP-N-acetyl-3-(1-carboxyvinyl)-D-glucosamine + NADPH + H+ (R03192, EC 1.3.1.98). Catalysed by UDP-N-acetylmuramate dehydrogenase: murB.
- D-Alanine <=> D-Alanyl-D-alanine. ATP + 2 D-Alanine <=> ADP + Orthophosphate + D-Alanyl-D-alanine (R01150, EC 6.3.2.4). Catalysed by D-alanine-D-alanine ligase: ddl1 (Cst_c16020), ddl2 (Cst_c25340).
- di-trans,poly-cis-Undecaprenol => di-trans,poly-cis-Undecaprenyl phosphate. ATP + di-trans,poly-cis-Undecaprenol <=> ADP + di-trans,poly-cis-Undecaprenyl phosphate (R05626, EC 2.7.1.66). Catalysed by undecaprenol kinase: spoIIIAH (Cst_c05520).
- trans,trans-Farnesyl diphosphate => di-trans,poly-cis-Undecaprenyl diphosphate. trans,trans-Farnesyl diphosphate + 8 Isopentenyl diphosphate <=> di-trans,poly-cis-Undecaprenyl diphosphate + 8 Diphosphate (R06447, EC 2.5.1.31). Catalysed by undecaprenyl diphosphate synthase: uppS (Cst_c14320).
- di-trans,poly-cis-Undecaprenyl diphosphate => di-trans,poly-cis-Undecaprenyl phosphate. di-trans,poly-cis-Undecaprenyl diphosphate + H2O <=> di-trans,poly-cis-Undecaprenyl phosphate + Orthophosphate (R05627, EC 3.6.1.27). Catalysed by undecaprenyl-diphosphatase: uppP (Cst_c24010).

## Other genes on the map
- pbpA (Cst_c21090): penicillin-binding protein 1A [K05366; EC 2.4.99.28, 3.4.16.4]
- spoVD1 (Cst_c10940): stage V sporulation protein D [K05515; EC 3.4.16.4]
- mrdA (Cst_c03340): penicillin-binding protein 2 [K05515; EC 3.4.16.4]
- spoVD2 (Cst_c21830): stage V sporulation protein D [K08384]
- dacF2 (Cst_c23660): D-alanyl-D-alanine carboxypeptidase DacF [K07258; EC 3.4.16.4]
- dacF1 (Cst_c16000): D-alanyl-D-alanine carboxypeptidase DacF [K07258; EC 3.4.16.4]
- dacB1 (Cst_c12990): D-alanyl-D-alanine carboxypeptidase DacB [K07258; EC 3.4.16.4]
- dacB2 (Cst_c21630): D-alanyl-D-alanine carboxypeptidase DacB [K07258; EC 3.4.16.4]
- vanXY (Cst_c10790): D-alanyl-D-alanine carboxypeptidase VanXY [K07260; EC 3.4.17.14]
- yodJ (Cst_c10800): putative carboxypeptidase YodJ [K07260; EC 3.4.17.14]
